Organism: Acer truncatum
Source: MapMan bin assignment (PLAZA 5.0)

Genes assigned to this bin (1):
- Atru.chr13.305

MapMan bin: RNA processing > RNA modification > tRNA methylation > TRM6-TRM61 tRNA adenosine-methyltransferase complex > component TRM6
Identifier: 16.5.7.1.2
Parent bin: RNA processing > RNA modification > tRNA methylation > TRM6-TRM61 tRNA adenosine-methyltransferase complex
